FMN biosynthesis in Rahnella contaminans

Class: Cofactor biosynthesis. Proteins placed by automatic annotation (unreviewed entries).

Sub-pathway: FMN from riboflavin (ATP route)
Step 1 of 1: riboflavin kinase (EC 2.7.1.26); FAD synthase (EC 2.7.7.2). Genes: ribF (GW579_10380, A0A6M2B350)
  riboflavin + ATP = FMN + ADP + H(+) [RHEA:14357]
  FMN + ATP + H(+) = FAD + diphosphate [RHEA:17237]
